EMBL GEMs Psychroflexus torquis ATCC 700755: Amino Acid Metabolism
Organism: Psychroflexus torquis ATCC 700755
6 reactions and 4 genes.
The model file names no subsystems; reactions are grouped by the subsystem or pathway that their identifiers have in BiGG, VMH, KEGG or MetaCyc, so a group may be only a fragment of its pathway.

1. L-alanine dehydrogenase, EC 1.4.1.1
   L-Alanine + H2O + NAD+ => H+ + NADH + Ammonium + Pyruvate  (cytosol)
   Genes: WP_015022947.1

2. Phenylacetate-CoA ligase (hydroxyphenylacetate), EC 6.2.1.-
   ATP + CoA + 4-Hydroxyphenylacetate => AMP + Diphosphate + 4 Hydroxyphenylacetyl CoA C29H42N7O18P3S  (cytosol)
   Genes: WP_015025121.1

3. Phenylacetate-CoA ligase (indoleacetate)
   ATP + CoA + Indole 3 acetate => AMP + Diphosphate + S-2-(indol-3-yl)acetyl-CoA  (cytosol)
   Genes: WP_015025121.1

4. PUTA3, EC 1.2.1.88
   L-Glutamate 5-semialdehyde + H2O + NAD+ => L-Glutamate + 2 H+ + NADH  (cytosol)
   Genes: WP_015023093.1

5. Ornithine transacetylase, EC 2.3.1.35
   N2-Acetyl-L-ornithine + L-Glutamate <=> N-Acetyl-L-glutamate + Ornithine  (cytosol)
   Genes: WP_015025511.1

6. Phosphoserine:homoserine phosphotransferase
   L-Homoserine + O-Phospho-L-serine => O-Phospho-L-homoserine + L-Serine  (cytosol)